Organism: Juglans regia
Source: PlantRegMap
Method: promoter scan with the factor's binding motif, no further support

Genes with the motif in their promoter (192):
WALNUT_00026694, WALNUT_00024036, WALNUT_00019003, WALNUT_00001448, WALNUT_00002692, WALNUT_00005576, WALNUT_00020641, WALNUT_00017711, WALNUT_00006386, WALNUT_00017120, WALNUT_00028766, WALNUT_00022804, WALNUT_00027599, WALNUT_00006195, WALNUT_00017078, WALNUT_00010574, WALNUT_00021779, WALNUT_00016060, WALNUT_00017185, WALNUT_00016711, WALNUT_00028124, WALNUT_00027982, WALNUT_00009855, WALNUT_00004886, WALNUT_00028420,
WALNUT_00026738, WALNUT_00007769, WALNUT_00007072, WALNUT_00000931, WALNUT_00007813, WALNUT_00005975, WALNUT_00001968, WALNUT_00017824, WALNUT_00009564, WALNUT_00020446, WALNUT_00019271, WALNUT_00003417, WALNUT_00023674, WALNUT_00014853, WALNUT_00005189, WALNUT_00016892, WALNUT_00026034, WALNUT_00012245, WALNUT_00004553, WALNUT_00006724, WALNUT_00005862, WALNUT_00022189, WALNUT_00030569, WALNUT_00024832, WALNUT_00004304,
WALNUT_00022530, WALNUT_00026072, WALNUT_00003807, WALNUT_00003098, WALNUT_00019270, WALNUT_00010504, WALNUT_00006345, WALNUT_00004310, WALNUT_00015210, WALNUT_00022520, WALNUT_00024517, WALNUT_00006897, WALNUT_00025921, WALNUT_00028474, WALNUT_00024439, WALNUT_00014494, WALNUT_00012491, WALNUT_00004910, WALNUT_00010846, WALNUT_00027201, WALNUT_00028948, WALNUT_00015817, WALNUT_00004574, WALNUT_00031400, WALNUT_00017516,
WALNUT_00028003, WALNUT_00022087, WALNUT_00008188, WALNUT_00007230, WALNUT_00015911, WALNUT_00012908, WALNUT_00031031, WALNUT_00021129, WALNUT_00001442, WALNUT_00018078, WALNUT_00025739, WALNUT_00010888, WALNUT_00032074, WALNUT_00023680, WALNUT_00010957, WALNUT_00023952, WALNUT_00004052, WALNUT_00023573, WALNUT_00026198, WALNUT_00012959, WALNUT_00008864, WALNUT_00008962, WALNUT_00014364, WALNUT_00023911, WALNUT_00025236,
WALNUT_00027898, WALNUT_00016564, WALNUT_00024029, WALNUT_00012574, WALNUT_00016052, WALNUT_00030211, WALNUT_00030647, WALNUT_00001828, WALNUT_00015636, WALNUT_00015447, WALNUT_00027087, WALNUT_00031736, WALNUT_00004903, WALNUT_00030274, WALNUT_00005476, WALNUT_00007587, WALNUT_00021123, WALNUT_00022468, WALNUT_00015110, WALNUT_00012832, WALNUT_00023318, WALNUT_00003268, WALNUT_00020669, WALNUT_00018167, WALNUT_00002675,
WALNUT_00018718, WALNUT_00022325, WALNUT_00017505, WALNUT_00020268, WALNUT_00032105, WALNUT_00015354, WALNUT_00019423, WALNUT_00029903, WALNUT_00006325, WALNUT_00004560, WALNUT_00023707, WALNUT_00011707, WALNUT_00024214, WALNUT_00015290, WALNUT_00016129, WALNUT_00030069, WALNUT_00010979, WALNUT_00005284, WALNUT_00021628, WALNUT_00015068, WALNUT_00009449, WALNUT_00019230, WALNUT_00015684, WALNUT_00008295, WALNUT_00003607,
WALNUT_00019445, WALNUT_00006164, WALNUT_00007197, WALNUT_00017436, WALNUT_00001822, WALNUT_00023875, WALNUT_00006046, WALNUT_00024602, WALNUT_00010754, WALNUT_00019567, WALNUT_00017609, WALNUT_00000949, WALNUT_00018107, WALNUT_00008411, WALNUT_00028002, WALNUT_00006780, WALNUT_00009511, WALNUT_00000132, WALNUT_00009823, WALNUT_00030475, WALNUT_00013669, WALNUT_00006544, WALNUT_00017159, WALNUT_00024384, WALNUT_00009793,
WALNUT_00013906, WALNUT_00031136, WALNUT_00019075, WALNUT_00000681, WALNUT_00030779, WALNUT_00011600, WALNUT_00029744, WALNUT_00020732, WALNUT_00013216, WALNUT_00000867, WALNUT_00017585, WALNUT_00003546, WALNUT_00021900, WALNUT_00023687, WALNUT_00005070, WALNUT_00015576, WALNUT_00009577

Regulon: WALNUT_00015876 targets
